GMP biosynthesis in Nocardiopsis aegyptia

Class: Purine metabolism. Proteins placed by automatic annotation (unreviewed entries).

Sub-pathway: GMP from XMP (L-Gln route)
Step 1 of 1: GMP synthase (glutamine-hydrolyzing) (EC 6.3.5.2). Genes: guaA (HNR10_004102, A0A7Z0EQ32)
  XMP + L-glutamine + ATP + H2O = GMP + L-glutamate + AMP + diphosphate + 2 H(+) [RHEA:11680]
